Inorganic nutrients metabolism

Organism: Corchorus capsularis
Source: Plant Reactome R-CCP-5368291; GO: metabolic process (GO:0008152)

Inferred computationally, by protein orthology, from the curated rice pathway; names of forms and residue numbers follow that pathway's proteins.

Part of: Metabolism and regulation
Sub-pathways:
- Ammonia assimilation cycle
- Cyanate degradation
- Nitrate assimilation
- Sulfate activation for sulfonation
- Thiosulfate disproportionation III (rhodanese)
- Response to iron deficiency

Members (sub-pathways included) (28): CCACVL1_01942, CCACVL1_03926, CCACVL1_04316, CCACVL1_04477, CCACVL1_05455, CCACVL1_05609, CCACVL1_06404, CCACVL1_08410, CCACVL1_09038, CCACVL1_09672, CCACVL1_10332, CCACVL1_10634, CCACVL1_12013, CCACVL1_12190, CCACVL1_12403, CCACVL1_12404, CCACVL1_13358, CCACVL1_14559, CCACVL1_17557, CCACVL1_20486, CCACVL1_22055, CCACVL1_24387, CCACVL1_25043, CCACVL1_27426, CCACVL1_27655, CCACVL1_28569, CCACVL1_30458, CCACVL1_31074